Protein translocation > nucleus > nucleocytoplasmic transport > cargo receptor activities > transport karyopherin (XPO4)
Vanilla planifolia, MapMan bin assignment (PLAZA 5.0)

Identifier: 23.5.1.2.12
Parent bin: Protein translocation > nucleus > nucleocytoplasmic transport > cargo receptor activities

Genes assigned to this bin (1):
- HPP92_025585
